Organism: Ferrimonas lipolytica. Proteins placed by automatic annotation (unreviewed entries).

Sub-pathway: S-adenosyl-L-methionine from L-methionine
Step 1 of 1: methionine adenosyltransferase (EC 2.5.1.6). Genes: metK (HER31_00560, A0A6H1U921)
  L-methionine + ATP + H2O = S-adenosyl-L-methionine + phosphate + diphosphate [RHEA:21080]

Pathway: S-adenosyl-L-methionine biosynthesis (amino-acid biosynthesis) in Ferrimonas lipolytica.
